Organism: Triticum dicoccoides
Source: MapMan bin assignment (PLAZA 5.0)

Genes assigned to this bin (2):
- LOC119354480 (photosystem I reaction center subunit psaK, chloroplastic-like)
- LOC119363819 (photosystem I reaction center subunit psaK, chloroplastic)

MapMan bin: Photosynthesis > photophosphorylation > photosystem I > PS-I complex > component PsaK
Identifier: 1.1.4.2.11
Parent bin: Photosynthesis > photophosphorylation > photosystem I > PS-I complex
